AMP biosynthesis via de novo pathway in Komagataeibacter melaceti

Class: Purine metabolism. Proteins placed by automatic annotation (unreviewed entries).

Sub-pathway: AMP from IMP
Step 1 of 2: adenylosuccinate synthase (EC 6.3.4.4). Genes: purA (DY926_13925, A0A371YXJ9)
  IMP + L-aspartate + GTP = N(6)-(1,2-dicarboxyethyl)-AMP + GDP + phosphate + 2 H(+) [RHEA:15753]
Step 2 of 2: adenylosuccinate lyase (EC 4.3.2.2). Genes: DY926_05965 (A0A371Z1M7)
  (2S)-2-[5-amino-1-(5-phospho-beta-D-ribosyl)imidazole-4-carboxamido]succinate = 5-amino-1-(5-phospho-beta-D-ribosyl)imidazole-4-carboxamide + fumarate [RHEA:23920]
  N(6)-(1,2-dicarboxyethyl)-AMP = fumarate + AMP [RHEA:16853]
